Organism: Fragaria vesca
Source: MapMan bin assignment (PLAZA 5.0)

Genes assigned to this bin (2):
- FvH4_2g22413
- FvH4_2g23200

MapMan bin: Protein biosynthesis > organelle machinery > mitochondrial ribosome > large ribosomal subunit proteome > component mtRPL24
Identifier: 17.7.1.1.23
Parent bin: Protein biosynthesis > organelle machinery > mitochondrial ribosome > large ribosomal subunit proteome
